MapMan bin: Carbohydrate metabolism > starch metabolism > biosynthesis > starch synthase activities
Species: Coffea canephora
Database: MapMan bin assignment (PLAZA 5.0)
Identifier: 3.2.2.4
Parent bin: Carbohydrate metabolism > starch metabolism > biosynthesis
Child terms with annotated genes: Carbohydrate metabolism > starch metabolism > biosynthesis > starch synthase activities > starch synthase (SSI) (1); Carbohydrate metabolism > starch metabolism > biosynthesis > starch synthase activities > starch synthase (SSII) (1); Carbohydrate metabolism > starch metabolism > biosynthesis > starch synthase activities > starch synthase (SSIII) (1); Carbohydrate metabolism > starch metabolism > biosynthesis > starch synthase activities > starch synthase (SSIV) (1); Carbohydrate metabolism > starch metabolism > biosynthesis > starch synthase activities > granule-bound starch (amylose) synthase (1); Carbohydrate metabolism > starch metabolism > biosynthesis > starch synthase activities > amylose biosynthesis regulatory scaffold protein (1)

Carbohydrate metabolism > starch metabolism > biosynthesis > starch synthase activities > starch synthase (SSI) (1):
Cc02_g01480

Carbohydrate metabolism > starch metabolism > biosynthesis > starch synthase activities > starch synthase (SSII) (1):
- Cc07_g03430

Carbohydrate metabolism > starch metabolism > biosynthesis > starch synthase activities > starch synthase (SSIII) (1):
Cc09_g01640

Carbohydrate metabolism > starch metabolism > biosynthesis > starch synthase activities > starch synthase (SSIV) (1):
Cc09_g09040

Carbohydrate metabolism > starch metabolism > biosynthesis > starch synthase activities > granule-bound starch (amylose) synthase (1):
- Cc08_g16970

Carbohydrate metabolism > starch metabolism > biosynthesis > starch synthase activities > amylose biosynthesis regulatory scaffold protein (1):
Cc07_g08000
